Organism: Gadus morhua. Proteins placed by automatic annotation (unreviewed entries).

Member: phosphatidate phosphatase (EC 3.1.3.4); diacylglycerol diphosphate phosphatase (EC 3.6.1.75); 2-lysophosphatidate phosphatase (EC 3.1.3.106). Genes: PLPP1 (A0A8C5A4I8)
  a 1,2-diacyl-sn-glycero-3-phosphate + H2O = a 1,2-diacyl-sn-glycerol + phosphate [RHEA:27429]
  sphing-4-enine 1-phosphate + H2O = sphing-4-enine + phosphate [RHEA:27518]
  N-(octanoyl)-sphing-4-enine-1-phosphate + H2O = N-octanoylsphing-4-enine + phosphate [RHEA:62040]
  1,2-dihexadecanoyl-sn-glycero-3-phosphate + H2O = 1,2-dihexadecanoyl-sn-glycerol + phosphate [RHEA:43236]
  a monoacyl-sn-glycero-3-phosphate + H2O = a monoacylglycerol + phosphate [RHEA:46736]
  1,2-di-(9Z-octadecenoyl)-sn-glycero-3-phosphate + H2O = 1,2-di-(9Z-octadecenoyl)-sn-glycerol + phosphate [RHEA:43244]
  N-(9Z-octadecenoyl)-ethanolamine phosphate + H2O = N-(9Z-octadecenoyl) ethanolamine + phosphate [RHEA:62160]
  an N-acylsphing-4-enine 1-phosphate + H2O = an N-acylsphing-4-enine + phosphate [RHEA:33743]
  (9Z)-octadecenoyl-sn-glycero-3-phosphate + H2O = (9Z-octadecenoyl)-glycerol + phosphate [RHEA:50884]
  1-(9Z-octadecenoyl)-sn-glycero-3-phosphate + H2O = 1-(9Z-octadecenoyl)-sn-glycerol + phosphate [RHEA:39835]
  a 1,2-diacyl-sn-glycerol 3-diphosphate + H2O = a 1,2-diacyl-sn-glycero-3-phosphate + phosphate + H(+) [RHEA:27449]
  1-hexadecanoyl-2-(9Z-octadecenoyl)-sn-glycero-3-phosphate + H2O = 1-hexadecanoyl-2-(9Z-octadecenoyl)-sn-glycerol + phosphate [RHEA:41255]
  a 1-acyl-sn-glycero-3-phosphate + H2O = a 1-acyl-sn-glycerol + phosphate [RHEA:33155]
Member: phosphatidate phosphatase (EC 3.1.3.4); diacylglycerol diphosphate phosphatase (EC 3.6.1.75); 2-lysophosphatidate phosphatase (EC 3.1.3.106). Genes: LOC115545709 (A0A8C4ZA37)
  a 1,2-diacyl-sn-glycero-3-phosphate + H2O = a 1,2-diacyl-sn-glycerol + phosphate [RHEA:27429]
  (9Z)-octadecenoyl-sn-glycero-3-phosphate + H2O = (9Z-octadecenoyl)-glycerol + phosphate [RHEA:50884]
  an N-acylsphing-4-enine 1-phosphate + H2O = an N-acylsphing-4-enine + phosphate [RHEA:33743]
  1,2-dihexadecanoyl-sn-glycero-3-phosphate + H2O = 1,2-dihexadecanoyl-sn-glycerol + phosphate [RHEA:43236]
  sphing-4-enine 1-phosphate + H2O = sphing-4-enine + phosphate [RHEA:27518]
  a monoacyl-sn-glycero-3-phosphate + H2O = a monoacylglycerol + phosphate [RHEA:46736]
  1,2-di-(9Z-octadecenoyl)-sn-glycero-3-phosphate + H2O = 1,2-di-(9Z-octadecenoyl)-sn-glycerol + phosphate [RHEA:43244]
  N-(9Z-octadecenoyl)-ethanolamine phosphate + H2O = N-(9Z-octadecenoyl) ethanolamine + phosphate [RHEA:62160]
  N-(octanoyl)-sphing-4-enine-1-phosphate + H2O = N-octanoylsphing-4-enine + phosphate [RHEA:62040]
  a 1,2-diacyl-sn-glycerol 3-diphosphate + H2O = a 1,2-diacyl-sn-glycero-3-phosphate + phosphate + H(+) [RHEA:27449]
  1-(9Z-octadecenoyl)-sn-glycero-3-phosphate + H2O = 1-(9Z-octadecenoyl)-sn-glycerol + phosphate [RHEA:39835]
  1-hexadecanoyl-2-(9Z-octadecenoyl)-sn-glycero-3-phosphate + H2O = 1-hexadecanoyl-2-(9Z-octadecenoyl)-sn-glycerol + phosphate [RHEA:41255]
  a 1-acyl-sn-glycero-3-phosphate + H2O = a 1-acyl-sn-glycerol + phosphate [RHEA:33155]
Other members. Genes: LPCAT2 (A0A8C4Z0E6), LOC115554128 (A0A8C4Z6V6), ENSGMOG00000013605.2 (A0A8C4ZI90), PLPP1 (A0A8C4ZIW0), LPCAT1 (A0A8C4ZKD2), PLPP4 (A0A8C5AA95)

Pathway: phospholipid metabolism (lipid metabolism) in Gadus morhua.
